5-phospho-alpha-D-ribose 1-diphosphate biosynthesis in Trachymyrmex cornetzi

Class: Metabolic intermediate biosynthesis. Proteins placed by automatic annotation (unreviewed entries).

Sub-pathway: 5-phospho-alpha-D-ribose 1-diphosphate from D-ribose 5-phosphate (route I)
Step 1 of 1: ribose-phosphate diphosphokinase (EC 2.7.6.1). Genes: ALC57_14614 (A0A151IY24)
  D-ribose 5-phosphate + ATP = 5-phospho-alpha-D-ribose 1-diphosphate + AMP + H(+) [RHEA:15609]
